1973155.3 (emmamglass/bacterialvaginosis_interactions): Folate biosynthesis
Organism: Gardnerella sp. DNF01162
12 reactions and 7 genes.
The model file names no subsystems; reactions are grouped by the subsystem or pathway that their identifiers have in BiGG, VMH, KEGG or MetaCyc, so a group may be only a fragment of its pathway.
The model names genes by KEGG entries, such as fmo:C4N19_01830. These are probably homologs, not this organism's own genes.

reaction | equation | compartment | EC | gene rule | PMID
rxn00302_c: Gtp 8,9-Hydrolase | H2O + GTP => Formamidopyrimidine nucleoside triphosphate + H+ | cytosol | 3.5.4.16 | fmo:C4N19_01830 | -
rxn03419_c: Formamidopyrimidine Nucleoside Triphosphate Amidohydrolase | H2O + Formamidopyrimidine nucleoside triphosphate <=> Formate + 2,5-Diaminopyrimidine nucleoside triphosphate + H+ | cytosol | 3.5.4.16 | fmo:C4N19_01830 | -
rxn03421_c: 2,5-Diaminopyrimidine Nucleoside Triphosphate Mutase | 2,5-Diaminopyrimidine nucleoside triphosphate <=> 2,5-Diamino-6-(5'-triphosphoryl-3',4'-trihydroxy-2'-oxopentyl)- amino-4-oxopyrimidine | cytosol | 3.5.4.16 | fmo:C4N19_01830 | -
rxn03174_c: 2-Amino-4-Hydroxy-6-(Erythro-1,2,3-Trihydroxypropyl) Dihydropteridine Triphosphate Hydrolase | 2,5-Diamino-6-(5'-triphosphoryl-3',4'-trihydroxy-2'-oxopentyl)- amino-4-oxopyrimidine => 7,8-Dihydroneopterin 3'-triphosphate + H2O | cytosol | 3.5.4.16 | fmo:C4N19_01830 | -
rxn30368_c: Dihydroneopterin Aldolase | Dihydroneopterin <=> Glycolaldehyde + 6-hydroxymethyl dihydropterin | cytosol | 4.1.2.25 | gvg:HMPREF0421_20443 | -
rxn30396_c: 2-amino-4-hydroxy-6-hydroxymethyldihydropteridine diphosphokinase | 6-hydroxymethyl dihydropterin + ATP <=> 2-Amino-4-hydroxy-6-hydroxymethyl-7-8-dihydropteridinediphosphate + AMP + 2 H+ | cytosol | 2.7.6.3 | gva:HMPREF0424_0664 or gvg:HMPREF0421_20443 | -
rxn30380_c: (2-amino-4-hydroxy-7,8-dihydropteridin-6-yl)methyl-diphosphate:4-aminobenzoate 2-amino-4-hydroxydihydropteridine-6-methenyltransferase | ABEE + 2-Amino-4-hydroxy-6-hydroxymethyl-7-8-dihydropteridinediphosphate => PPi + Dihydropteroate | cytosol | 2.5.1.15 | gva:HMPREF0424_0665 | -
rxn19488_c: 7,8-dihydrofolate synthetase | Dihydropteroate + ATP + L-Glutamate => Dihydrofolate + ADP + Phosphate + H+ | cytosol | 6.3.2.12, 6.3.2.17 | gva:HMPREF0424_0464 | -
rxn30369_c: 2-Amino-4-hydroxy-6-hydroxymethyl-7,8-dihydropteridine:4- | ABEE + 6-hydroxymethyl dihydropterin <=> H2O + Dihydropteroate | cytosol | 2.5.1.15 | gva:HMPREF0424_0665 | -
rxn20499_c: Aminodeoxychorismate Synthase | L-Glutamine + Chorismate <=> ADC + L-Glutamate | cytosol | 2.6.1.85 | roa:Pd630_LPD03332 | -
rxn03841_c: 4-amino-4-deoxychorismate pyruvate-lyase | ADC => Pyruvate + H+ + ABEE | cytosol | 4.1.3.38 | - | -
rxn24829_c: Molybdenum Cofactor Biosynthesis Protein 1 | H2O + GTP => 8-amino-2,12,12-trihydroxy-4,4a,5a,6,9,10,11,11a,12,12a-decahydro-[1,3,2]dioxaphosphinino[4',5':5,6]pyrano[3,2-g]pteridine 2-oxide + PPi + H+ | cytosol | 4.1.99.18 | mtuh:I917_06110 | -

Genes: gva:HMPREF0424_0464, fmo:C4N19_01830, gva:HMPREF0424_0664, gvg:HMPREF0421_20443, gva:HMPREF0424_0665, roa:Pd630_LPD03332, mtuh:I917_06110